Protein translocation > peroxisome > importomer translocation system > cargo-receptor docking complex
Sorghum bicolor, MapMan bin assignment (PLAZA 5.0)

Identifier: 23.4.1.2
Parent bin: Protein translocation > peroxisome > importomer translocation system
Child terms with annotated genes: Protein translocation > peroxisome > importomer translocation system > cargo-receptor docking complex > component Pex13 (2); Protein translocation > peroxisome > importomer translocation system > cargo-receptor docking complex > component Pex14 (4)

Protein translocation > peroxisome > importomer translocation system > cargo-receptor docking complex > component Pex13 (2):
- LOC8084143 (peroxisomal membrane protein 13)
- Sobic.002G035900

Protein translocation > peroxisome > importomer translocation system > cargo-receptor docking complex > component Pex14 (4):
LOC110430123, LOC110434131, LOC8064718, Sobic.003G220900
